# Coenzyme metabolism > NAD/NADP biosynthesis > de-novo pathway > quinolinate phosphoribosyl transferase

Organism: Physcomitrium patens
Source: MapMan bin assignment (PLAZA 5.0)

Genes assigned to this bin (1):
- LOC112286080 (quinolinate phosphoribosyltransferase [decarboxylating] 1b)

Identifier: 7.9.1.3
Parent bin: Coenzyme metabolism > NAD/NADP biosynthesis > de-novo pathway
